Lipid IV(A) biosynthesis in Parabacteroides chinchillae

Class: Glycolipid biosynthesis. Proteins placed by automatic annotation (unreviewed entries).

Sub-pathway: lipid IV(A) from (3R)-3-hydroxytetradecanoyl-[acyl-carrier-protein] and UDP-N-acetyl-alpha-D-glucosamine
Step 2 of 6: UDP-3-O-acyl-N-acetylglucosamine deacetylase (EC 3.5.1.108); 3-hydroxyacyl-[acyl-carrier-protein] dehydratase (EC 4.2.1.59). Genes: fabZ (SAMN05444001_12127, A0A8G2BZ39)
  a UDP-3-O-[(3R)-3-hydroxyacyl]-N-acetyl-alpha-D-glucosamine + H2O = a UDP-3-O-[(3R)-3-hydroxyacyl]-alpha-D-glucosamine + acetate [RHEA:67816]
  a (3R)-hydroxyacyl-[ACP] = a (2E)-enoyl-[ACP] + H2O [RHEA:13097]
Step 6 of 6: tetraacyldisaccharide 4'-kinase (EC 2.7.1.130). Genes: lpxK (SAMN05444001_10435, A0A8G2BVG8)
  a lipid A disaccharide + ATP = a lipid IVA + ADP + H(+) [RHEA:67840]
